Pathway: Cobalamin transport and metabolism - Tenacibaculum ovolyticum
KEGG pathway tov04980
Organism: Tenacibaculum ovolyticum (Prokaryotes > Bacteria > Bacteroidota > Tenacibaculum)
Projected from a reference pathway through KEGG orthologs, so not all of it need apply to this organism.
Class: Organismal Systems > Digestive system

Interactions and regulation (reference wiring, genes placed by orthology)
* Key: -> activation, -| inhibition, => induced expression, =| repressed expression, --- binding, -+- dissociation, ..> indirect effect, -/- lost interaction, ... state change.
* PG911_10935 [MMAB]/PG911_07405 [MMAB] -> Cob(II)alamin (binding/association)
* Cobamide coenzyme -> scpA/PG911_16115 [MUT]

Genes
* PG911_10935: cob(I)yrinic acid a,c-diamide adenosyltransferase [K00798; EC 2.5.1.17]
* PG911_07405: cob(I)yrinic acid a,c-diamide adenosyltransferase [K00798; EC 2.5.1.17]
* PG911_16115: methylmalonyl-CoA mutase subunit beta [K01847; EC 5.4.99.2]
* scpA (PG911_16120): methylmalonyl-CoA mutase [K01847; EC 5.4.99.2]
* metH (PG911_06255): methionine synthase [K00548; EC 2.1.1.13]
* PG911_06250: homocysteine S-methyltransferase family protein [K00548; EC 2.1.1.13]
